# Valine, leucine and isoleucine degradation - Luteibacter aegosomatis
KEGG pathway laeg00280
Organism: Luteibacter aegosomatis (Prokaryotes > Bacteria > other Gammaproteobacteria > Luteibacter)
Genes are placed on KEGG's reference pathway by orthology. The organism may not use every step.
Only part of this genome's gene assignments is listed here.
Class: Metabolism > Amino acid metabolism

## Leucine degradation, leucine => acetoacetate + acetyl-CoA (module M00036, complete in this genome)
1) L-Leucine <=> 4-Methyl-2-oxopentanoate. Reaction R01090.
2) 4-Methyl-2-oxopentanoate + Enzyme N6-(lipoyl)lysine => [Dihydrolipoyllysine-residue (2-methylpropanoyl)transferase] S-(3-methylbutanoyl)dihydrolipoyllysine. 4-Methyl-2-oxopentanoate + Thiamin diphosphate <=> 3-Methyl-1-hydroxybutyl-ThPP + CO2 (R07601, EC 1.2.4.4). Catalysed by 2-oxoisovalerate dehydrogenase E1 component subunit alpha: pdhA (L2Y94_03795); 2-oxoisovalerate dehydrogenase E1 component: L2Y94_07000. Then: 3-Methyl-1-hydroxybutyl-ThPP + Enzyme N6-(lipoyl)lysine <=> [Dihydrolipoyllysine-residue (2-methylpropanoyl)transferase] S-(3-methylbutanoyl)dihydrolipoyllysine + Thiamin diphosphate (R07602, EC 1.2.4.4). Catalysed by 2-oxoisovalerate dehydrogenase E1 component subunit alpha: pdhA; 2-oxoisovalerate dehydrogenase E1 component: L2Y94_07000.
3) [Dihydrolipoyllysine-residue (2-methylpropanoyl)transferase] S-(3-methylbutanoyl)dihydrolipoyllysine => 3-Methylbutanoyl-CoA + Enzyme N6-(dihydrolipoyl)lysine. 3-Methylbutanoyl-CoA + Enzyme N6-(dihydrolipoyl)lysine <=> CoA + [Dihydrolipoyllysine-residue (2-methylpropanoyl)transferase] S-(3-methylbutanoyl)dihydrolipoyllysine (R04097, EC 2.3.1.168). Catalysed by 2-oxoisovalerate dehydrogenase E2 component (dihydrolipoyl transacylase): L2Y94_03785.
4) Enzyme N6-(dihydrolipoyl)lysine => Enzyme N6-(lipoyl)lysine. Enzyme N6-(dihydrolipoyl)lysine + NAD+ <=> Enzyme N6-(lipoyl)lysine + NADH + H+ (R07618, EC 1.8.1.4). Catalysed by dihydrolipoyl dehydrogenase: lpdA (L2Y94_03085), lpdA (L2Y94_13875).
5) From the product of step 3: 3-Methylbutanoyl-CoA => 3-Methylcrotonyl-CoA. Reaction R04095.
6) 3-Methylcrotonyl-CoA => 3-Methylglutaconyl-CoA. ATP + 3-Methylcrotonyl-CoA + HCO3- <=> ADP + Orthophosphate + 3-Methylglutaconyl-CoA (R04138, EC 6.4.1.4). Catalysed by 3-methylcrotonyl-CoA carboxylase beta subunit: L2Y94_07055.
7) 3-Methylglutaconyl-CoA <=> (S)-3-Hydroxy-3-methylglutaryl-CoA. Reaction R02085.
8) (S)-3-Hydroxy-3-methylglutaryl-CoA => Acetoacetate. (S)-3-Hydroxy-3-methylglutaryl-CoA <=> Acetyl-CoA + Acetoacetate (R01360, EC 4.1.3.4). Catalysed by hydroxymethylglutaryl-CoA lyase: L2Y94_07630.

## Further reactions
* L-Leucine <=> 4-Methyl-2-oxopentanoate. L-Leucine + H2O + NAD+ <=> 4-Methyl-2-oxopentanoate + Ammonia + NADH + H+ (R01088, EC 1.4.1.9). Catalysed by leucine dehydrogenase: L2Y94_07165.
* 3-Methyl-2-oxobutanoic acid + Thiamin diphosphate => 2-Methyl-1-hydroxypropyl-ThPP. 3-Methyl-2-oxobutanoic acid + Thiamin diphosphate <=> 2-Methyl-1-hydroxypropyl-ThPP + CO2 (R07599, EC 1.2.4.4). Catalysed by 2-oxoisovalerate dehydrogenase E1 component subunit alpha: pdhA; 2-oxoisovalerate dehydrogenase E1 component: L2Y94_07000.
* 2-Methyl-1-hydroxypropyl-ThPP + Enzyme N6-(lipoyl)lysine <=> [Dihydrolipoyllysine-residue (2-methylpropanoyl)transferase] S-(2-methylpropanoyl)dihydrolipoyllysine + Thiamin diphosphate (R07600, EC 1.2.4.4). Catalysed by 2-oxoisovalerate dehydrogenase E1 component subunit alpha: pdhA; 2-oxoisovalerate dehydrogenase E1 component: L2Y94_07000.
* (S)-3-Methyl-2-oxopentanoic acid + Thiamin diphosphate => 2-Methyl-1-hydroxybutyl-ThPP. (S)-3-Methyl-2-oxopentanoic acid + Thiamin diphosphate <=> 2-Methyl-1-hydroxybutyl-ThPP + CO2 (R07603, EC 1.2.4.4). Catalysed by 2-oxoisovalerate dehydrogenase E1 component subunit alpha: pdhA; 2-oxoisovalerate dehydrogenase E1 component: L2Y94_07000.
* Enzyme N6-(lipoyl)lysine + 2-Methyl-1-hydroxybutyl-ThPP => [Dihydrolipoyllysine-residue (2-methylpropanoyl)transferase] S-(2-methylbutanoyl)dihydrolipoyllysine + Thiamin diphosphate. 2-Methyl-1-hydroxybutyl-ThPP + Enzyme N6-(lipoyl)lysine <=> [Dihydrolipoyllysine-residue (2-methylpropanoyl)transferase] S-(2-methylbutanoyl)dihydrolipoyllysine + Thiamin diphosphate (R07604, EC 1.2.4.4). Catalysed by 2-oxoisovalerate dehydrogenase E1 component subunit alpha: pdhA; 2-oxoisovalerate dehydrogenase E1 component: L2Y94_07000.
* [Dihydrolipoyllysine-residue (2-methylpropanoyl)transferase] S-(2-methylbutanoyl)dihydrolipoyllysine => (S)-2-Methylbutanoyl-CoA + Enzyme N6-(dihydrolipoyl)lysine. (S)-2-Methylbutanoyl-CoA + Enzyme N6-(dihydrolipoyl)lysine <=> CoA + [Dihydrolipoyllysine-residue (2-methylpropanoyl)transferase] S-(2-methylbutanoyl)dihydrolipoyllysine (R03174, EC 2.3.1.168). Catalysed by 2-oxoisovalerate dehydrogenase E2 component (dihydrolipoyl transacylase): L2Y94_03785.
* 2-Methylbut-2-enoyl-CoA => (2S,3S)-3-Hydroxy-2-methylbutanoyl-CoA. (2S,3S)-3-Hydroxy-2-methylbutanoyl-CoA <=> 2-Methylbut-2-enoyl-CoA + H2O (R04204, EC 4.2.1.17). Catalysed by 3-hydroxyacyl-CoA dehydrogenase / enoyl-CoA hydratase / 3-hydroxybutyryl-CoA epimerase: L2Y94_12825.
* (2S,3S)-3-Hydroxy-2-methylbutanoyl-CoA <=> 2-Methylacetoacetyl-CoA. (2S,3S)-3-Hydroxy-2-methylbutanoyl-CoA + NAD+ <=> 2-Methylacetoacetyl-CoA + NADH + H+ (R04203, EC 1.1.1.35). Catalysed by 3-hydroxyacyl-CoA dehydrogenase / enoyl-CoA hydratase / 3-hydroxybutyryl-CoA epimerase: L2Y94_12825.
* Acetyl-CoA <=> Acetoacetyl-CoA. 2 Acetyl-CoA <=> CoA + Acetoacetyl-CoA (R00238, EC 2.3.1.9). Catalysed by acetyl-CoA C-acetyltransferase: L2Y94_07065, L2Y94_20210.
* [Dihydrolipoyllysine-residue (2-methylpropanoyl)transferase] S-(2-methylpropanoyl)dihydrolipoyllysine => 2-Methylpropanoyl-CoA + Enzyme N6-(dihydrolipoyl)lysine. 2-Methylpropanoyl-CoA + Enzyme N6-(dihydrolipoyl)lysine <=> CoA + [Dihydrolipoyllysine-residue (2-methylpropanoyl)transferase] S-(2-methylpropanoyl)dihydrolipoyllysine (R02662, EC 2.3.1.168). Catalysed by 2-oxoisovalerate dehydrogenase E2 component (dihydrolipoyl transacylase): L2Y94_03785.
* 2-Methylprop-2-enoyl-CoA => (S)-3-Hydroxyisobutyryl-CoA. 2-Methylprop-2-enoyl-CoA + H2O <=> (S)-3-Hydroxyisobutyryl-CoA (R04224, EC 4.2.1.17). Catalysed by 3-hydroxyacyl-CoA dehydrogenase / enoyl-CoA hydratase / 3-hydroxybutyryl-CoA epimerase: L2Y94_12825.
* (S)-Methylmalonate semialdehyde => Methylmalonate. (S)-Methylmalonate semialdehyde + NAD+ + H2O <=> Methylmalonate + NADH + H+ (R03869, EC 1.2.1.3). Catalysed by aldehyde dehydrogenase (NAD+): L2Y94_07195.
* 3-Methylcrotonyl-CoA <=> 3-Hydroxyisovaleryl-CoA. 3-Hydroxyisovaleryl-CoA <=> 3-Methylcrotonyl-CoA + H2O (R04137, EC 4.2.1.17). Catalysed by 3-hydroxyacyl-CoA dehydrogenase / enoyl-CoA hydratase / 3-hydroxybutyryl-CoA epimerase: L2Y94_12825.
* L-Valine <=> 3-Methyl-2-oxobutanoic acid. L-Valine + H2O + NAD+ <=> 3-Methyl-2-oxobutanoic acid + Ammonia + NADH + H+ (R01434, EC 1.4.1.9). Catalysed by leucine dehydrogenase: L2Y94_07165.

## Modules complete in this genome
* Leucine degradation, leucine => acetoacetate + acetyl-CoA (M00036)
